MapMan bin: Cell cycle organisation > cell cycle control > cyclin-dependent regulation > cyclin activities
Species: Oryza brachyantha
Database: MapMan bin assignment (PLAZA 5.0)
Identifier: 13.1.1.1
Parent bin: Cell cycle organisation > cell cycle control > cyclin-dependent regulation
Child terms with annotated genes: Cell cycle organisation > cell cycle control > cyclin-dependent regulation > cyclin activities > cyclin (CYCA) (6); Cell cycle organisation > cell cycle control > cyclin-dependent regulation > cyclin activities > cyclin (CYL1) (1); Cell cycle organisation > cell cycle control > cyclin-dependent regulation > cyclin activities > cyclin (SDS) (1); Cell cycle organisation > cell cycle control > cyclin-dependent regulation > cyclin activities > cyclin (CYCB) (5); Cell cycle organisation > cell cycle control > cyclin-dependent regulation > cyclin activities > cyclin (CYCC) (1); Cell cycle organisation > cell cycle control > cyclin-dependent regulation > cyclin activities > cyclin (CYCD) (13); Cell cycle organisation > cell cycle control > cyclin-dependent regulation > cyclin activities > cyclin (CYCH) (1); Cell cycle organisation > cell cycle control > cyclin-dependent regulation > cyclin activities > cyclin (CYCJ) (1); Cell cycle organisation > cell cycle control > cyclin-dependent regulation > cyclin activities > cyclin (CYCP) (6); Cell cycle organisation > cell cycle control > cyclin-dependent regulation > cyclin activities > cyclin (CYCL) (1); Cell cycle organisation > cell cycle control > cyclin-dependent regulation > cyclin activities > cyclin (CYCT) (4)

Cell cycle organisation > cell cycle control > cyclin-dependent regulation > cyclin activities > cyclin (CYCA) (6):
LOC102702058 LOC102705853 OB01G18660 OB03G33900 OB05G17330 OB12G23960

Cell cycle organisation > cell cycle control > cyclin-dependent regulation > cyclin activities > cyclin (CYL1) (1):
LOC102709161

Cell cycle organisation > cell cycle control > cyclin-dependent regulation > cyclin activities > cyclin (SDS) (1):
LOC102708882

Cell cycle organisation > cell cycle control > cyclin-dependent regulation > cyclin activities > cyclin (CYCB) (5):
- LOC102710401 (cyclin-B2-1)
- LOC102711700 (cyclin-B1-5)
- OB01G21530
- OB01G43230
- OB06G35770

Cell cycle organisation > cell cycle control > cyclin-dependent regulation > cyclin activities > cyclin (CYCC) (1):
- LOC102715973 (cyclin-C1-1)

Cell cycle organisation > cell cycle control > cyclin-dependent regulation > cyclin activities > cyclin (CYCD) (13):
- LOC102715916 (cyclin-D3-1-like)
- OB03G34190
- OB07G24100
- OB06G18150
- LOC102716230 (cyclin-D2-2-like)
- OB11G28150
- LOC102710673 (cyclin-D5-3)
- LOC102712561 (cyclin-D4-2-like)
- LOC102711602 (putative cyclin-D2-3)
- LOC102717440 (cyclin-D3-1)
- OB08G22430
- OB09G19800
- LOC102704082 (cyclin-D2-1)

Cell cycle organisation > cell cycle control > cyclin-dependent regulation > cyclin activities > cyclin (CYCH) (1):
LOC102706645

Cell cycle organisation > cell cycle control > cyclin-dependent regulation > cyclin activities > cyclin (CYCJ) (1):
- LOC102715285 (cyclin-J18-like)

Cell cycle organisation > cell cycle control > cyclin-dependent regulation > cyclin activities > cyclin (CYCP) (6):
LOC102713818, LOC102713854, LOC102718834, OB02G11950, OB04G27450, OB04G33070

Cell cycle organisation > cell cycle control > cyclin-dependent regulation > cyclin activities > cyclin (CYCL) (1):
- LOC102701307 (cyclin-L1-1)

Cell cycle organisation > cell cycle control > cyclin-dependent regulation > cyclin activities > cyclin (CYCT) (4):
- LOC102721617 (cyclin-T1-1-like)
- LOC102719913 (cyclin-T1-4)
- LOC102722927 (cyclin-T1-2-like)
- LOC102699994 (cyclin-T1-3)
